C5-Branched dibasic acid metabolism - Burkholderia contaminans
KEGG pathway bcon00660
Organism: Burkholderia contaminans (Prokaryotes > Bacteria > Betaproteobacteria > Burkholderia)
Derived from the reference map by orthology, which does not show that the pathway is active here.
Class: Metabolism > Carbohydrate metabolism

Isoleucine biosynthesis, pyruvate => 2-oxobutanoate (module M00535, partly present)
Step 1: Pyruvate => (R)-2-Methylmalate. Reaction R07399. No gene is listed for this step.
Step 2: (R)-2-Methylmalate <=> 2-Methylmaleate. (R)-2-Methylmalate <=> 2-Methylmaleate + H2O (R03896, EC 4.2.1.35). Catalysed by 3-isopropylmalate/(R)-2-methylmalate dehydratase large subunit: NL30_07445; 3-isopropylmalate/(R)-2-methylmalate dehydratase small subunit: NL30_07435.
Step 3: 2-Methylmaleate <=> D-erythro-3-Methylmalate. 2-Methylmaleate + H2O <=> D-erythro-3-Methylmalate (R03898, EC 4.2.1.35). Catalysed by 3-isopropylmalate/(R)-2-methylmalate dehydratase large subunit: NL30_07445; 3-isopropylmalate/(R)-2-methylmalate dehydratase small subunit: NL30_07435.
Step 4: D-erythro-3-Methylmalate <=> 2-Oxobutanoate. 2-Oxobutanoate + CO2 + NADH + H+ <=> D-erythro-3-Methylmalate + NAD+ (R00994, EC 1.1.1.85). Catalysed by 3-isopropylmalate dehydrogenase: NL30_07430.

Further reactions
Pyruvate => (S)-2-Acetolactate. (S)-2-Acetolactate + CO2 <=> 2 Pyruvate (R00226, EC 2.2.1.6). Catalysed by acetolactate synthase I/II/III large subunit: NL30_18805, NL30_02830, NL30_21725, NL30_29365; acetolactate synthase I/III small subunit: NL30_29360.
Itaconate <=> Itaconyl-CoA. ATP + Itaconate + CoA <=> ADP + Orthophosphate + Itaconyl-CoA (R02404, EC 6.2.1.5). Catalysed by succinyl-CoA synthetase alpha subunit: NL30_26300; succinyl-CoA synthetase beta subunit: sucC (NL30_26305).
Itaconyl-CoA <=> Itaconate. Succinyl-CoA + Itaconate <=> Succinate + Itaconyl-CoA (R02407, EC 2.8.3.-). Catalysed by itaconate CoA-transferase: NL30_35115.
(S)-2-Methylmalate <=> (3S)-Citramalyl-CoA. Succinyl-CoA + (S)-2-Methylmalate <=> Succinate + (3S)-Citramalyl-CoA (R03154, EC 2.8.3.22). Catalysed by itaconate CoA-transferase: NL30_35115.
